L-tryptophan degradation via kynurenine pathway in Aneurinibacillus danicus

Class: Amino-acid degradation. Proteins placed by automatic annotation (unreviewed entries).

Sub-pathway: L-kynurenine from L-tryptophan
Step 1 of 2: tryptophan 2,3-dioxygenase (EC 1.13.11.11). Genes: kynA (ADA01nite_09850, A0A511V3N1)
  L-tryptophan + O2 = N-formyl-L-kynurenine [RHEA:24536]
Step 2 of 2: arylformamidase (EC 3.5.1.9). Genes: kynB (ADA01nite_09860, A0A511V3N9)
  N-formyl-L-kynurenine + H2O = L-kynurenine + formate + H(+) [RHEA:13009]
